TCA cycle in Candidatus Diapherotrites archaeon

Genome GCA_016699555.1 (Other_Archaea); 5 of 16 orthologous groups present.

- AcnA, Aconitase A (COG1048; EC 4.2.1.3): IPJ89_00690 (QQR92746.1, 643 aa)
- LeuB, Isocitrate dehydrogenase (COG0473; EC 1.1.1.42): IPJ89_00695 (QQR92747.1, 363 aa)
- SdhA, Succinate dehydrogenase, flavoprotein subunit (COG1053; EC 1.3.5.1): IPJ89_01530 (QQR92909.1, 570 aa)
- SdhB/FrdB, Succinate dehydrogenase, Fe-S protein subunit (COG0479; EC 1.3.5.1): IPJ89_01535 (QQR92910.1, 258 aa)
- FumC, Fumarase hydratase, class II (COG0114; EC 4.2.1.2): IPJ89_01550 (QQR92912.1, 488 aa)
Not found in this genome: GltA (COG0372), AcnB (COG1049), Icd (COG0538), IcdM (COG2838), SucA (COG0567), SucD (COG0074), SucC (COG0045), TtdA (COG1951), FumA (COG1838), Mdh (COG0039), AllD (COG2055)
